Organism: Streptomyces zinciresistens K42. Proteins placed by automatic annotation (unreviewed entries).

Member: UDP-N-acetylglucosamine diphosphorylase (EC 2.7.7.23); glucosamine-1-phosphate N-acetyltransferase (EC 2.3.1.157). Genes: glmU (SZN_19565, G2GEI0)
  N-acetyl-alpha-D-glucosamine 1-phosphate + UTP + H(+) = UDP-N-acetyl-alpha-D-glucosamine + diphosphate [RHEA:13509]
  alpha-D-glucosamine 1-phosphate + acetyl-CoA = N-acetyl-alpha-D-glucosamine 1-phosphate + CoA + H(+) [RHEA:13725]

Pathway: LPS lipid A biosynthesis (bacterial outer membrane biogenesis) in Streptomyces zinciresistens K42.
